Pentose phosphate pathway in Beutenbergia cavernae DSM 12333
Subsystem of EMBL GEMs Beutenbergia cavernae DSM 12333, a genome-scale metabolic model of Beutenbergia cavernae DSM 12333. It holds 11 reactions and 12 genes.
The model file names no subsystems; reactions are grouped by the subsystem or pathway that their identifiers have in BiGG, VMH, KEGG or MetaCyc, so a group may be only a fragment of its pathway.

1. 2-dehydro-3-deoxy-phosphogluconate aldolase (EDA), EC 4.1.2.55
   2-Dehydro-3-deoxy-D-gluconate 6-phosphate => Glyceraldehyde 3-phosphate + Pyruvate  (cytosol)
   Genes: WP_015882123.1

2. Transaldolase (TALA), EC 2.2.1.2
   Glyceraldehyde 3-phosphate + Sedoheptulose 7-phosphate <=> D-Erythrose 4-phosphate + D-Fructose 6-phosphate  (cytosol)
   Genes: WP_015882654.1

3. Sedoheptulose 1,7-bisphosphate D-glyceraldehyde-3-phosphate-lyase (FBA3), EC 4.1.2.13
   Sedoheptulose 1,7-bisphosphate <=> Dihydroxyacetone phosphate + D-Erythrose 4-phosphate  (cytosol)

4. Transketolase (TKT2), EC 2.2.1.1
   D-Erythrose 4-phosphate + D-Xylulose 5-phosphate <=> D-Fructose 6-phosphate + Glyceraldehyde 3-phosphate  (cytosol)
   Genes: WP_015882653.1

5. Transketolase (TKT1), EC 2.2.1.1
   Alpha-D-Ribose 5-phosphate + D-Xylulose 5-phosphate <=> Glyceraldehyde 3-phosphate + Sedoheptulose 7-phosphate  (cytosol)
   Genes: WP_015882653.1

6. Phosphofructokinase (s7p) (PFK_3), EC 2.7.1.11
   ATP + Sedoheptulose 7-phosphate => ADP + H+ + Sedoheptulose 1,7-bisphosphate  (cytosol)
   Genes: WP_015882401.1

7. Glucose 6-phosphate dehydrogenase (G6PDH2r), EC 1.1.1.49
   D-Glucose 6-phosphate + Nicotinamide adenine dinucleotide phosphate <=> 6-phospho-D-glucono-1,5-lactone + H+ + Nicotinamide adenine dinucleotide phosphate - reduced  (cytosol)
   Genes: WP_043347014.1

8. 6-phosphogluconolactonase (PGL), EC 3.1.1.31
   6-phospho-D-glucono-1,5-lactone + H2O => 6-Phospho-D-gluconate + H+  (cytosol)
   Genes: WP_015882657.1

9. Phosphogluconate dehydrogenase (GND), EC 1.1.1.44
   6-Phospho-D-gluconate + Nicotinamide adenine dinucleotide phosphate => CO2 + Nicotinamide adenine dinucleotide phosphate - reduced + D-Ribulose 5-phosphate  (cytosol)
   Genes: WP_012725049.1 or WP_043350506.1

10. Ribulose 5-phosphate 3-epimerase (RPE), EC 5.1.3.1
   D-Ribulose 5-phosphate <=> D-Xylulose 5-phosphate  (cytosol)
   Genes: WP_015882545.1

11. Ribose-5-phosphate isomerase (RPI), EC 5.3.1.6
   Alpha-D-Ribose 5-phosphate <=> D-Ribulose 5-phosphate  (cytosol)
   Genes: WP_015882001.1 or WP_015882044.1 or WP_015883105.1

Genes: WP_015882123.1, WP_043347014.1, WP_012725049.1, WP_043350506.1, WP_015882401.1, WP_015882657.1, WP_015882545.1, WP_015882001.1, WP_015882044.1, WP_015883105.1, WP_015882654.1, WP_015882653.1